A KEGG organism pathway
Organism: Deinococcus rubellus (Prokaryotes > Bacteria > Deinococcota > Deinococcus)
Genes are placed on KEGG's reference pathway by orthology. The organism may not use every step.

[Genes]
* N0D28_02085: long-chain fatty acid--CoA ligase [K01897; EC 6.2.1.3]
* N0D28_13890: CoA pyrophosphatase [K17879; EC 3.6.1.77]
* nudC (N0D28_06745): NAD(+) diphosphatase [K03426; EC 3.6.1.22]
* N0D28_09970: alanine--glyoxylate aminotransferase family protein [K00830; EC 2.6.1.44, 2.6.1.45, 2.6.1.51]
* icd (N0D28_06780): NADP-dependent isocitrate dehydrogenase [K00031; EC 1.1.1.42]
* N0D28_14750: catalase [K03781; EC 1.11.1.6]
* N0D28_07375: superoxide dismutase [Mn] [K04564; EC 1.15.1.1]

This pathway is Peroxisome - Deinococcus rubellus.
KEGG pathway drb04146
Class: Cellular Processes > Transport and catabolism
